AMP biosynthesis via de novo pathway in Vagococcus hydrophili

Class: Purine metabolism. Proteins placed by automatic annotation (unreviewed entries).

Sub-pathway: AMP from IMP
Step 1 of 2: adenylosuccinate synthase (EC 6.3.4.4). Genes: purA (G7082_05090, A0A6G8ASI4)
  IMP + L-aspartate + GTP = N(6)-(1,2-dicarboxyethyl)-AMP + GDP + phosphate + 2 H(+) [RHEA:15753]
Step 2 of 2: adenylosuccinate lyase (EC 4.3.2.2). Genes: purB (G7082_10170, A0A6G8AV19)
  (2S)-2-[5-amino-1-(5-phospho-beta-D-ribosyl)imidazole-4-carboxamido]succinate = 5-amino-1-(5-phospho-beta-D-ribosyl)imidazole-4-carboxamide + fumarate [RHEA:23920]
  N(6)-(1,2-dicarboxyethyl)-AMP = fumarate + AMP [RHEA:16853]
